Metabolic network rhea_LEIMA of Leishmania major: one group of reactions.

- nucleotide diphosphatase: diphosphate + dIMP + H(+) <=> dITP + H2O [generic compartment 1]. Genes: LMJF_36_4630
- ADP + H(+) + phosphate <=> ATP + H2O [generic compartment 1]. Genes: ACT_LEIMA or  ,  or LMJF_14_0040
- nucleotide diphosphatase: diphosphate + a ribonucleoside 5'-phosphate <=> a ribonucleoside 5'-triphosphate + H2O [generic compartment 1]. Genes: LMJF_36_4630
- nucleotide diphosphatase: diphosphate + a 2'-deoxyribonucleoside 5'-phosphate <=> a 2'-deoxyribonucleoside 5'-triphosphate + H2O [generic compartment 1]. Genes: LMJF_36_4630
- GDP + H(+) + phosphate <=> GTP + H2O [generic compartment 1]. Genes: LMJF_34_0570
- nucleotide diphosphatase: XTP + H2O <=> XMP + diphosphate + H(+) [generic compartment 1]. Genes: LMJF_36_4630
- nucleotide diphosphatase: IMP + diphosphate + H(+) <=> ITP + H2O [generic compartment 1]. Genes: LMJF_36_4630

Group: Hydrolases: acting on acid anhydrides (EC 3.6)
